EMBL GEMs Calditerricola satsumensis JCM 14719: Nucleotide Metabolism
Organism: Calditerricola satsumensis JCM 14719
4 reactions and 4 genes.
The model file names no subsystems; reactions are grouped by the subsystem or pathway that their identifiers have in BiGG, VMH, KEGG or MetaCyc, so a group may be only a fragment of its pathway.

reaction | equation | compartment | EC | gene rule | PMID
Adenylate kinase (Inorganic triphosphate) | AMP + Inorganic triphosphate <=> ADP + Diphosphate | cytosol | 2.7.4.3 | WP_054669318.1 | -
CMP deaminase | CMP + H+ + H2O => Ammonium + UMP | cytosol | 3.5.4.12 | WP_054670367.1 | -
CTP synthase  NH3 | ATP + Ammonium + UTP => ADP + CTP + 2 H+ + Phosphate | cytosol | 6.3.4.2 | WP_054669083.1 | -
5-Methylcytosine aminohydrolase | H+ + H2O + 5-Methylcytosine <=> Ammonium + Thymine | cytosol | 3.5.4.1 | WP_054670199.1 | -